S-adenosyl-L-methionine biosynthesis in Putridiphycobacter roseus

Class: Amino-acid biosynthesis. Proteins placed by automatic annotation (unreviewed entries).

Sub-pathway: S-adenosyl-L-methionine from L-methionine
Step 1 of 1: methionine adenosyltransferase (EC 2.5.1.6). Genes: metK (DNU06_12225, A0A2W1MYZ3)
  L-methionine + ATP + H2O = S-adenosyl-L-methionine + phosphate + diphosphate [RHEA:21080]
